Sulfur relay system - Microbacterium testaceum
KEGG pathway mts04122
Organism: Microbacterium testaceum (Prokaryotes > Bacteria > Actinomycetota > Microbacterium)
Genes are placed on KEGG's reference pathway by orthology. The organism may not use every step.
Class: Genetic Information Processing > Folding, sorting and degradation

Ubiquitin and ubiquitin-like proteins (Ubls) are signalling messengers that control many cellular functions, such as cell proliferation, apoptosis, and DNA repair. It is suggested that Ub-protein modification evolved from prokaryotic sulfurtransfer systems. Molybdenum cofactor (Moco) and thiamin are sulfur-containing cofactors whose biosynthesis includes a key sulfur transfer step that uses unique sulfur carrier proteins, MoaD and ThiS. Ubiquitin, MoaD, and ThiS are all structurally related proteins whose C-termini are activated through adenylation by homologous E1-like enzymes. s2T biosynthesis may share similar chemistry with Moco and thiamin synthesis. In Saccharomyces cerevisiae, Urm1 and Uba4 function as part of a ubl protein conjugation system, though they have sequence homology to bacterial sulfur-transfer enzymes and the ability to function in sulfur transfer.

## Interactions and regulation (reference wiring, genes placed by orthology)
- Key: -> activation, -| inhibition, => induced expression, =| repressed expression, --- binding, -+- dissociation, ..> indirect effect, -/- lost interaction, ... state change.
- MTES_3058 [iscS]/MTES_3289 [iscS] -> thtR/MTES_2280 [TST]
- MTES_2499 [moaD] --- MTES_2502 [moeZR]
- MTES_2499 [moaD] -> MTES_2498 [MOCS2B]
- MTES_3058 [iscS]/MTES_3289 [iscS] -> MTES_2502 [moeZR]

## Genes
- MTES_3058: cysteine sulfinate desulfinase/cysteine desulfurase [K04487; EC 2.8.1.7]
- MTES_3289: cysteine sulfinate desulfinase/cysteine desulfurase [K04487; EC 2.8.1.7]
- MTES_2280: rhodanese-related sulfurtransferase [K01011; EC 2.8.1.1, 2.8.1.2]
- thtR (MTES_3485): rhodanese-related sulfurtransferase [K01011; EC 2.8.1.1, 2.8.1.2]
- mnmA (MTES_3290): predicted tRNA(5-methylaminomethyl-2-thiouridylate) methyltransferase [K00566; EC 2.8.1.13]
- MTES_2498: molybdopterin converting factor, large subunit [K03635; EC 2.8.1.12]
- moaA (MTES_2503): molybdenum cofactor biosynthesis enzyme [K03639; EC 4.1.99.22]
- MTES_2499: hypothetical protein [K03636]
- MTES_2502: dinucleotide-utilizing enzyme [K21147; EC 2.7.7.80, 2.7.7.-, 2.8.1.11, 2.8.1.-]
- moaC (MTES_2500): molybdenum cofactor biosynthesis enzyme [K03637; EC 4.6.1.17]
